Organism: Nocardioides zeae. Proteins placed by automatic annotation (unreviewed entries).

Member: maltokinase (EC 2.7.1.175). Genes: G3T38_00540 (A0A6P0HD05)
  D-maltose + ATP = alpha-maltose 1-phosphate + ADP + H(+) [RHEA:31915]
Other members. Genes: glgB (G3T38_00535, A0A6P0HCZ1)

Pathway: glycogen biosynthesis (glycan biosynthesis) in Nocardioides zeae.
